MapMan bin: Protein modification > phosphorylation > CAMK protein kinase superfamily > SNF1-related SnRK1 kinase complex > regulatory subunit betagamma
Species: Fragaria vesca
Database: MapMan bin assignment (PLAZA 5.0)
Identifier: 18.4.5.1.4
Parent bin: Protein modification > phosphorylation > CAMK protein kinase superfamily > SNF1-related SnRK1 kinase complex

Genes assigned to this bin (3):
- FvH4_3g04200
- FvH4_4g17690
- FvH4_6g06180
